One subsystem of AGORA2 Clostridium sporosphaeroides DSM 1294, a genome-scale metabolic model of Clostridium sporosphaeroides DSM 1294, version 2.01: 9 reactions and 6 genes.

1. 1-deoxy-D-xylulose 5-phosphate synthase, EC 4.1.3.37
   Glyceraldehyde 3-phosphate + proton + Pyruvate -> Carbon dioxide + 1-deoxy-D-xylulose 5-phosphate  (cytosol)
   Genes: 1121334.3.2840.peg
   MetaNetX MNXR55306

2. 1-deoxy-D-xylulose reductoisomerase, reversible, EC 1.1.1.267
   1-deoxy-D-xylulose 5-phosphate + proton + Nicotinamide adenine dinucleotide phosphate - reduced <-> 2-C-methyl-D-erythritol 4-phosphate + Nicotinamide adenine dinucleotide phosphate  (cytosol)
   Genes: g.29574.CDS.2381
   MetaNetX MNXR1818

3. 2-C-methyl-D-erythritol 4-phosphate cytidylyltransferase, EC 2.7.7.60
   2-C-methyl-D-erythritol 4-phosphate + CTP + proton -> 4-(cytidine 5-diphospho)-2-C-methyl-D-erythritol + Diphosphate  (cytosol)
   Genes: g.29574.CDS.343
   MetaNetX MNXR69431

4. 4-(cytidine 5-diphospho)-2-C-methyl-D-erythritol kinase, EC 2.7.1.148
   4-(cytidine 5-diphospho)-2-C-methyl-D-erythritol + ATP -> 2-phospho-4-(cytidine 5-diphospho)-2-C-methyl-D-erythritol + ADP + proton  (cytosol)
   Genes: g.29574.CDS.1568
   MetaNetX MNXR1102

5. 2-C-methyl-D-erythritol 2,4-cyclodiphosphate synthase, EC 4.6.1.12
   2-phospho-4-(cytidine 5-diphospho)-2-C-methyl-D-erythritol -> 2-C-methyl-D-erythritol 2,4-cyclodiphosphate + CMP  (cytosol)
   Genes: g.29574.CDS.421
   MetaNetX MNXR3474

6. 2C-methyl-D-erythritol 2,4 cyclodiphosphate dehydratase, EC 1.17.7.1
   2-C-methyl-D-erythritol 2,4-cyclodiphosphate + Nicotinamide adenine dinucleotide - reduced -> 1-hydroxy-2-methyl-2-(E)-butenyl 4-diphosphate + Water + Nicotinamide adenine dinucleotide  (cytosol)
   Genes: g.29574.CDS.2774
   MetaNetX MNXR55700

7. 1-hydroxy-2-methyl-2-(E)-butenyl 4-diphosphate reductase (dmpp), EC 1.17.1.2
   1-hydroxy-2-methyl-2-(E)-butenyl 4-diphosphate + proton + Nicotinamide adenine dinucleotide - reduced -> Dimethylallyl diphosphate + Water + Nicotinamide adenine dinucleotide  (cytosol)
   MetaNetX MNXR68731

8. 1-hydroxy-2-methyl-2-(E)-butenyl 4-diphosphate reductase (ipdp), EC 1.17.1.2
   1-hydroxy-2-methyl-2-(E)-butenyl 4-diphosphate + proton + Nicotinamide adenine dinucleotide - reduced -> Water + Isopentenyl diphosphate + Nicotinamide adenine dinucleotide  (cytosol)
   MetaNetX MNXR55660

9. all-trans-Heptaprenyltransferase, EC 2.5.1.90
   all-trans-Heptaprenyl diphosphate + Isopentenyl diphosphate -> all-trans-Octaprenyl diphosphate + Diphosphate  (cytosol)
   MetaNetX MNXR74518

Subsystem: Terpenoid backbone biosynthesis